Nucleotide excision repair - Dickeya solani IPO 2222
KEGG pathway dso03420
Organism: Dickeya solani IPO 2222 (Prokaryotes > Bacteria > Enterobacteria > Dickeya)
Derived from the reference map by orthology, which does not show that the pathway is active here.
Class: Genetic Information Processing > Replication and repair

Genes:
  A4U42_00865: transcription-repair coupling factor [K03723; EC 5.6.2.4]
  A4U42_05115: excinuclease ABC subunit A [K03701]
  A4U42_17625: excinuclease ABC subunit B [K03702]
  uvrC (A4U42_01590): excinuclease ABC subunit C [K03703]
  uvrD (A4U42_07460): DNA helicase II [K03657; EC 5.6.2.4]
  A4U42_08685: DNA polymerase I [K02335; EC 2.7.7.7]
  ligA (A4U42_04640): DNA ligase (NAD(+)) LigA [K01972; EC 6.5.1.2]
  ligB (A4U42_08595): DNA ligase B [K01972; EC 6.5.1.2]
